Pathway: Pantothenate and CoA biosynthesis - Neisseria gonorrhoeae NCCP11945
KEGG pathway ngk00770
Organism: Neisseria gonorrhoeae NCCP11945 (Prokaryotes > Bacteria > Betaproteobacteria > Neisseria)
The steps and any description are KEGG's general ones. This genome's genes are matched to them by orthology.
Class: Metabolism > Metabolism of cofactors and vitamins

[Coenzyme A biosynthesis, pantothenate => CoA (module M00120, complete in this genome)]
(1) Pantothenate => D-4'-Phosphopantothenate. ATP + Pantothenate <=> ADP + D-4'-Phosphopantothenate (R03018, EC 2.7.1.33). Catalysed by biotin---[acetyl-CoA-carboxylase] ligase / type III pantothenate kinase: NGK_2238.
(2) D-4'-Phosphopantothenate => (R)-4'-Phosphopantothenoyl-L-cysteine. CTP + D-4'-Phosphopantothenate + L-Cysteine <=> CMP + Diphosphate + (R)-4'-Phosphopantothenoyl-L-cysteine (R04231, EC 6.3.2.5). Catalysed by phosphopantothenoylcysteine decarboxylase / phosphopantothenate---cysteine ligase: NGK_1528.
(3) (R)-4'-Phosphopantothenoyl-L-cysteine => Pantetheine 4'-phosphate. (R)-4'-Phosphopantothenoyl-L-cysteine <=> Pantetheine 4'-phosphate + CO2 (R03269, EC 4.1.1.36). Catalysed by phosphopantothenoylcysteine decarboxylase / phosphopantothenate---cysteine ligase: NGK_1528.
(4) Pantetheine 4'-phosphate <=> Dephospho-CoA. ATP + Pantetheine 4'-phosphate <=> Diphosphate + Dephospho-CoA (R03035, EC 2.7.7.3). Catalysed by pantetheine-phosphate adenylyltransferase: NGK_2547.
(5) Dephospho-CoA => CoA. ATP + Dephospho-CoA <=> ADP + CoA (R00130, EC 2.7.1.24). Catalysed by dephospho-CoA kinase: NGK_2058.

[Pantothenate biosynthesis, valine/L-aspartate => pantothenate (module M00119, partly present)]
(1) L-Valine <=> 3-Methyl-2-oxobutanoic acid. L-Valine + 2-Oxoglutarate <=> 3-Methyl-2-oxobutanoic acid + L-Glutamate (R01214, EC 2.6.1.42). Catalysed by branched-chain amino acid aminotransferase: NGK_2052.
(2) 3-Methyl-2-oxobutanoic acid => 2-Dehydropantoate. 5,10-Methylenetetrahydrofolate + 3-Methyl-2-oxobutanoic acid + H2O <=> Tetrahydrofolate + 2-Dehydropantoate (R01226, EC 2.1.2.11). Catalysed by 3-methyl-2-oxobutanoate hydroxymethyltransferase: NGK_0605.
(3) 2-Dehydropantoate <=> (R)-Pantoate. Reaction R02472. No gene is listed for this step.
(4) New starting compound: L-Aspartate => beta-Alanine. L-Aspartate <=> beta-Alanine + CO2 (R00489, EC 4.1.1.11). Catalysed by aspartate 1-decarboxylase: NGK_1295.
(5) (R)-Pantoate + beta-Alanine => Pantothenate. ATP + (R)-Pantoate + beta-Alanine <=> AMP + Diphosphate + Pantothenate (R02473, EC 6.3.2.1). Catalysed by pantoate--beta-alanine ligase: NGK_0607.

[Further reactions]
CoA + Apo-[acyl-carrier protein] => Acyl-carrier protein + Adenosine 3',5'-bisphosphate. CoA + Apo-[acyl-carrier protein] <=> Adenosine 3',5'-bisphosphate + Acyl-carrier protein (R01625, EC 2.7.8.7). Catalysed by holo-[acyl-carrier protein] synthase: NGK_1789.
Pyruvate => (S)-2-Acetolactate. (S)-2-Acetolactate + CO2 <=> 2 Pyruvate (R00226, EC 2.2.1.6). Catalysed by acetolactate synthase I/II/III large subunit: NGK_0273; acetolactate synthase I/III small subunit: NGK_0274.
(S)-2-Acetolactate => (R)-2,3-Dihydroxy-3-methylbutanoate. (R)-2,3-Dihydroxy-3-methylbutanoate + NADP+ <=> (S)-2-Acetolactate + NADPH + H+ (R04439, EC 1.1.1.86). Catalysed by ketol-acid reductoisomerase: NGK_0276.
(R)-2,3-Dihydroxy-3-methylbutanoate => 3-Methyl-2-oxobutanoic acid. (R)-2,3-Dihydroxy-3-methylbutanoate <=> 3-Methyl-2-oxobutanoic acid + H2O (R04441, EC 4.2.1.9). Catalysed by dihydroxy-acid dehydratase: NGK_0999.
Pantetheine => Pantetheine 4'-phosphate. ATP + Pantetheine <=> ADP + Pantetheine 4'-phosphate (R02971, EC 2.7.1.33). Catalysed by biotin---[acetyl-CoA-carboxylase] ligase / type III pantothenate kinase: NGK_2238.
N-((R)-Pantothenoyl)-L-cysteine => (R)-4'-Phosphopantothenoyl-L-cysteine. ATP + N-((R)-Pantothenoyl)-L-cysteine <=> ADP + (R)-4'-Phosphopantothenoyl-L-cysteine (R04391, EC 2.7.1.33). Catalysed by biotin---[acetyl-CoA-carboxylase] ligase / type III pantothenate kinase: NGK_2238.

[Modules complete in this genome]
Valine/isoleucine biosynthesis, pyruvate => valine / 2-oxobutanoate => isoleucine (M00019)
Coenzyme A biosynthesis, pantothenate => CoA (M00120)
